Glycolysis in Pseudomonas mangiferae

Class: Carbohydrate degradation. Proteins placed by automatic annotation (unreviewed entries).

Sub-pathway: D-glyceraldehyde 3-phosphate and glycerone phosphate from D-glucose
Step 2 of 4: glucose-6-phosphate isomerase (EC 5.3.1.9). Genes: pgi (FM069_20235, A0A553GTW4)
  alpha-D-glucose 6-phosphate = beta-D-fructose 6-phosphate [RHEA:11816]
Step 4 of 4: fructose-bisphosphate aldolase (EC 4.1.2.13). Genes: fba (FM069_20120, A0A553GTX9)
  beta-D-fructose 1,6-bisphosphate = D-glyceraldehyde 3-phosphate + dihydroxyacetone phosphate [RHEA:14729]

Sub-pathway: D-glyceraldehyde 3-phosphate from glycerone phosphate
Step 1 of 1: triose-phosphate isomerase (EC 5.3.1.1). Genes: tpiA (FM069_13325, A0A553GXB5)
  D-glyceraldehyde 3-phosphate = dihydroxyacetone phosphate [RHEA:18585]

Sub-pathway: pyruvate from D-glyceraldehyde 3-phosphate
Step 2 of 5: phosphoglycerate kinase (EC 2.7.2.3). Genes: pgk (FM069_20135, A0A553GU56)
  (2R)-3-phosphoglycerate + ATP = (2R)-3-phospho-glyceroyl phosphate + ADP [RHEA:14801]
Step 3 of 5: phosphoglycerate mutase (2,3-diphosphoglycerate-dependent) (EC 5.4.2.11); phosphoglycerate mutase (2,3-diphosphoglycerate-independent) (EC 5.4.2.12). Genes: gpmI (FM069_11590, A0A553GYS4)
  (2R)-2-phosphoglycerate = (2R)-3-phosphoglycerate [RHEA:15901]
Step 4 of 5: phosphopyruvate hydratase (EC 4.2.1.11). Genes: eno (FM069_07025, A0A553H162)
  (2R)-2-phosphoglycerate = phosphoenolpyruvate + H2O [RHEA:10164]
Step 5 of 5: pyruvate kinase (EC 2.7.1.40). Genes: pyk (FM069_06620, A0A553H0Y3)
  pyruvate + ATP = phosphoenolpyruvate + ADP + H(+) [RHEA:18157]
